CDP-diacylglycerol biosynthesis in Stutzerimonas stutzeri A1501

Class: Phospholipid metabolism. Proteins placed by automatic annotation (unreviewed entries).

Sub-pathway: CDP-diacylglycerol from sn-glycerol 3-phosphate
Step 1 of 3: glycerol-3-phosphate 1-O-acyltransferase (EC 2.3.1.15). Genes: plsB (PST_2703, A4VN02)
  sn-glycerol 3-phosphate + an acyl-CoA = a 1-acyl-sn-glycero-3-phosphate + CoA [RHEA:15325]
Step 3 of 3: phosphatidate cytidylyltransferase (EC 2.7.7.41). Genes: cdsA (PST_1542, A4VJS6)
  a 1,2-diacyl-sn-glycero-3-phosphate + CTP + H(+) = a CDP-1,2-diacyl-sn-glycerol + diphosphate [RHEA:16229]
